Arginine biosynthesis - Roseburia faecis
KEGG pathway rfc00220
Organism: Roseburia faecis (Prokaryotes > Bacteria > Clostridia > Roseburia)
Projected from a reference pathway through KEGG orthologs, so not all of it need apply to this organism.
Class: Metabolism > Amino acid metabolism

[Ornithine biosynthesis, glutamate => ornithine (module M00028, complete in this genome)]
1) L-Glutamate => N-Acetyl-L-glutamate. Acetyl-CoA + L-Glutamate <=> CoA + N-Acetyl-L-glutamate (R00259, EC 2.3.1.1). Catalysed by glutamate N-acetyltransferase / amino-acid N-acetyltransferase: argJ (ACIRUI_05495); N-acetylglutamate synthase: ACIRUI_01715.
2) N-Acetyl-L-glutamate => N-Acetyl-L-glutamate 5-phosphate. ATP + N-Acetyl-L-glutamate <=> ADP + N-Acetyl-L-glutamate 5-phosphate (R02649, EC 2.7.2.8). Catalysed by acetylglutamate kinase: argB (ACIRUI_01720).
3) N-Acetyl-L-glutamate 5-phosphate => N-Acetyl-L-glutamate 5-semialdehyde. N-Acetyl-L-glutamate 5-semialdehyde + Orthophosphate + NADP+ <=> N-Acetyl-L-glutamate 5-phosphate + NADPH + H+ (R03443, EC 1.2.1.38). Catalysed by N-acetyl-gamma-glutamyl-phosphate reductase: argC (ACIRUI_01710).
4) N-Acetyl-L-glutamate 5-semialdehyde => N-Acetylornithine. N-Acetylornithine + 2-Oxoglutarate <=> N-Acetyl-L-glutamate 5-semialdehyde + L-Glutamate (R02283, EC 2.6.1.11). Catalysed by acetylornithine/N-succinyldiaminopimelate aminotransferase: ACIRUI_01725.
5) N-Acetylornithine <=> L-Ornithine. N-Acetylornithine + L-Glutamate <=> L-Ornithine + N-Acetyl-L-glutamate (R02282, EC 2.3.1.35). Catalysed by glutamate N-acetyltransferase / amino-acid N-acetyltransferase: argJ.

[Arginine biosynthesis, ornithine => arginine (module M00844, complete in this genome)]
1) Carbamoyl phosphate + L-Ornithine => L-Citrulline. Carbamoyl phosphate + L-Ornithine <=> Orthophosphate + L-Citrulline (R01398, EC 2.1.3.3). Catalysed by ornithine carbamoyltransferase: argF (ACIRUI_10155).
2) L-Citrulline + L-Aspartate => N-(L-Arginino)succinate. ATP + L-Citrulline + L-Aspartate <=> AMP + Diphosphate + N-(L-Arginino)succinate (R01954, EC 6.3.4.5). Catalysed by argininosuccinate synthase: ACIRUI_01705.
3) N-(L-Arginino)succinate => L-Arginine + Fumarate. N-(L-Arginino)succinate <=> Fumarate + L-Arginine (R01086, EC 4.3.2.1). Catalysed by argininosuccinate lyase: argH (ACIRUI_03770).

[Ornithine-ammonia cycle (module M00978, partly present)]
1) Ammonia => L-Glutamine. ATP + L-Glutamate + Ammonia <=> ADP + Orthophosphate + L-Glutamine (R00253, EC 6.3.1.2). Catalysed by glutamine synthetase: glnA (ACIRUI_06550), ACIRUI_07195.
2) L-Glutamine => Carbamoyl phosphate. 2 ATP + L-Glutamine + HCO3- + H2O <=> 2 ADP + Orthophosphate + L-Glutamate + Carbamoyl phosphate (R00575, EC 6.3.5.5). Catalysed by carbamoyl-phosphate synthase large subunit: carB (ACIRUI_08655); carbamoyl-phosphate synthase small subunit: ACIRUI_08660.
3) Carbamoyl phosphate => L-Citrulline. Reaction R01398 (argF), as in step 1 of module M00844.
4) L-Citrulline => N-(L-Arginino)succinate. Reaction R01954 (ACIRUI_01705), as in step 2 of module M00844.
5) N-(L-Arginino)succinate => L-Arginine. Reaction R01086 (argH), as in step 3 of module M00844.
6) L-Arginine => CO2 + Ammonia. Reaction R13308. No gene is listed for this step.

[Further reactions]
* Ammonia <=> Carbamoyl phosphate. ATP + Ammonia + HCO3- <=> ADP + Carbamoyl phosphate + H2O (R00150, EC 2.7.2.2). Catalysed by carbamate kinase: arcC (ACIRUI_06930).
* L-Glutamate <=> Ammonia. L-Glutamate + NADP+ + H2O <=> 2-Oxoglutarate + Ammonia + NADPH + H+ (R00248, EC 1.4.1.4). Catalysed by glutamate dehydrogenase (NADP+): gdhA (ACIRUI_09385).
* L-Glutamine => Ammonia. L-Glutamine + H2O <=> L-Glutamate + Ammonia (R00256, EC 6.3.5.5). Catalysed by carbamoyl-phosphate synthase large subunit: carB; carbamoyl-phosphate synthase small subunit: ACIRUI_08660.
* 2-Oxoglutarate => L-Glutamate. L-Aspartate + 2-Oxoglutarate <=> Oxaloacetate + L-Glutamate (R00355, EC 2.6.1.1). Catalysed by aspartate aminotransferase: ACIRUI_09275.

[Modules complete in this genome]
* Ornithine biosynthesis, glutamate => ornithine (M00028)
* Arginine biosynthesis, ornithine => arginine (M00844)
